Pathway: Carotenoid biosynthesis - Dyella terrae
KEGG pathway dta00906
Organism: Dyella terrae (Prokaryotes > Bacteria > other Gammaproteobacteria > Dyella)
Derived from the reference map by orthology, which does not show that the pathway is active here.
Class: Metabolism > Metabolism of terpenoids and polyketides

[Reactions]
* Geranylgeranyl diphosphate => Prephytoene diphosphate. 2 Geranylgeranyl diphosphate <=> Diphosphate + Prephytoene diphosphate (R02065, EC 2.5.1.32). Catalysed by 15-cis-phytoene synthase: DYST_01691.
* Prephytoene diphosphate => 15-cis-Phytoene. Prephytoene diphosphate <=> Diphosphate + 15-cis-Phytoene (R04218, EC 2.5.1.32). Catalysed by 15-cis-phytoene synthase: DYST_01691.
* trans,trans-Farnesyl diphosphate => Presqualene diphosphate. 2 trans,trans-Farnesyl diphosphate <=> Diphosphate + Presqualene diphosphate (R00702, EC 2.5.1.96). Catalysed by 4,4'-diapophytoene synthase: DYST_00504.
* Presqualene diphosphate => 4,4'-Diapophytoene. Presqualene diphosphate <=> 4,4'-Diapophytoene + Diphosphate (R09793, EC 2.5.1.96). Catalysed by 4,4'-diapophytoene synthase: DYST_00504.
* Prephytoene diphosphate => 15-cis-Phytoene. Prephytoene diphosphate <=> all-trans-Phytoene + Diphosphate (R07270, EC 2.5.1.32). Catalysed by 15-cis-phytoene synthase: DYST_01691.
